MapMan bin: Phytohormone action > abscisic acid > biosynthesis > zeaxanthin epoxidase (ABA1)
Species: Davidia involucrata
Database: MapMan bin assignment (PLAZA 5.0)
Identifier: 11.1.1.1
Parent bin: Phytohormone action > abscisic acid > biosynthesis

Genes assigned to this bin (3):
- Dinv43928
- Dinv39846
- Dinv39845
